MapMan bin: Lipid metabolism > glycerolipid biosynthesis > phosphatidate > mitochondrial lysophosphatidate biosynthesis
Species: Petunia axillaris
Database: MapMan bin assignment (PLAZA 5.0)
Identifier: 5.2.1.3
Parent bin: Lipid metabolism > glycerolipid biosynthesis > phosphatidate
Child terms with annotated genes: Lipid metabolism > glycerolipid biosynthesis > phosphatidate > mitochondrial lysophosphatidate biosynthesis > glycerol-3-phosphate acyltransferase (GPAT1-3) (1)

Lipid metabolism > glycerolipid biosynthesis > phosphatidate > mitochondrial lysophosphatidate biosynthesis > glycerol-3-phosphate acyltransferase (GPAT1-3) (1):
Peaxi162Scf00111g00125
